GMFG: predicted functional interactions
Reactome functional interaction network. Organism: Homo sapiens.

- GMFG has a predicted functional interaction (classifier score) with ARHGAP15 (0.89), DOK2 (0.89), GMFB (0.96), GNGT2 (0.89), PTPN7 (0.88), SLA (0.89), TYROBP (0.88).